Fatty acid activation in Brevundimonas naejangsanensis B1
Subsystem of EMBL GEMs Brevundimonas naejangsanensis B1, a genome-scale metabolic model of Brevundimonas naejangsanensis B1. It holds 3 reactions and 1 gene.
The model file names no subsystems; reactions are grouped by the subsystem or pathway that their identifiers have in BiGG, VMH, KEGG or MetaCyc, so a group may be only a fragment of its pathway.

- ATP + CoA + Hexadecanoate (n-C16:0) → AMP + Palmitoyl-CoA (n-C16:0CoA) + Diphosphate in the cytosol. Fatty acid  CoA ligase  hexadecanoate (EC 6.2.1.3), encoded by WP_025976854.1.
- ATP + CoA + Hexadecenoate (n-C16:1) → AMP + Hexadecenoyl-CoA (n-C16:1CoA) + Diphosphate in the cytosol. Fatty acid  CoA ligase  hexadecenoate, encoded by WP_025976854.1.
- ATP + CoA + Octadecenoate (n-C18:1) → AMP + Octadecenoyl-CoA (n-C18:1CoA) + Diphosphate in the cytosol. Fatty acid  CoA ligase  octadecenoate, encoded by WP_025976854.1.